Fatty acid biosynthesis in Desulfotruncus arcticus DSM 17038

Class: Lipid metabolism. Proteins placed by automatic annotation (unreviewed entries).

Member: beta-ketoacyl-[acyl-carrier-protein] synthase III (EC 2.3.1.180); branched-chain beta-ketoacyl-[acyl-carrier-protein] synthase (EC 2.3.1.300). Genes: fabH (SAMN05660649_01547, A0A1I2RLI6)
  malonyl-[ACP] + acetyl-CoA + H(+) = 3-oxobutanoyl-[ACP] + CO2 + CoA [RHEA:12080]
  2-methylpropanoyl-CoA + malonyl-[ACP] + H(+) = 4-methyl-3-oxopentanoyl-[ACP] + CO2 + CoA [RHEA:42268]
  3-methylbutanoyl-CoA + malonyl-[ACP] + H(+) = 5-methyl-3-oxohexanoyl-[ACP] + CO2 + CoA [RHEA:42272]
  (2S)-2-methylbutanoyl-CoA + malonyl-[ACP] + H(+) = (4S)-4-methyl-3-oxohexanoyl-[ACP] + CO2 + CoA [RHEA:42276]
Member: 3-oxoacyl-[acyl-carrier-protein] reductase (EC 1.1.1.100). Genes: SAMN05660649_01550 (A0A1I2RFX6)
  a (3R)-hydroxyacyl-[ACP] + NADP(+) = a 3-oxoacyl-[ACP] + NADPH + H(+) [RHEA:17397]
Member: beta-ketoacyl-[acyl-carrier-protein] synthase I (EC 2.3.1.41); beta-ketoacyl-[acyl-carrier-protein] synthase II (EC 2.3.1.179). Genes: SAMN05660649_01552 (A0A1I2RG08)
  a fatty acyl-[ACP] + malonyl-[ACP] + H(+) = a 3-oxoacyl-[ACP] + holo-[ACP] + CO2 [RHEA:22836]
  (9Z)-hexadecenoyl-[ACP] + malonyl-[ACP] + H(+) = 3-oxo-(11Z)-octadecenoyl-[ACP] + holo-[ACP] + CO2 [RHEA:55040]
Other members. Genes: SAMN05660649_00075 (A0A1I2MPU2), acpP (SAMN05660649_01551, A0A1I2RG98)
